Lipopolysaccharide biosynthesis in Rickettsia slovaca (strain 13-B)
Subsystem of Path2Models BMID000000140482, a genome-scale metabolic model of Rickettsia slovaca (strain 13-B). It holds 11 reactions and 15 genes.
The model assigns no subsystems; reactions are grouped by the KEGG pathway of their KEGG reaction, so a group may be only a fragment of its pathway. Arrows are two-way because the pipeline did not curate directions.

1. R05146 (MNXR37169_i), EC 2.3.1.-
   (KDO)2-(lauroyl)-lipid IVA + holo-[acyl-carrier protein] <-> a dodecanoyl-[acp] + (KDO)2-lipid IVA  (intracellular)
   Genes: RSL_RS05515 [Rsl_1236] or MetaCyc_GJCO_1047_MONOMER
   KEGG R05146

2. CMP-3-deoxy-D-manno-oct-2-ulosonate:(KDO)-lipid IVA 3-deoxy-D-manno-oct-2-ulosonate transferase (MNXR3620_i), EC 2.4.99.13
   H(+) + CMP + (KDO)2-lipid IVA <-> (KDO)-lipid IVA + CMP-3-deoxy-D-manno-octulosonate  (intracellular)
   Genes: waaA [Rsl_146] or MetaCyc_GJCO_121_MONOMER
   KEGG R05074, R06285

3. CTP:3-deoxy-D-manno-octulosonate cytidylyltransferase (MNXR3174_i), EC 2.7.7.38
   H(+) + diphosphate(3-) + CMP-3-deoxy-D-manno-octulosonate <-> CTP(3-) + 3-deoxy-D-manno-octulosonate  (intracellular)
   Genes: RSL_RS02720 [Rsl_614] or MetaCyc_GJCO_522_MONOMER
   KEGG R03351

4. CMP-3-deoxy-D-manno-oct-2-ulosonate:lipid IVA 3-deoxy-D-manno-oct-2-ulosonate transferase (MNXR3619_i), EC 2.4.99.12
   H(+) + (KDO)-lipid IVA + CMP <-> lipid IVA(4-) + CMP-3-deoxy-D-manno-octulosonate  (intracellular)
   Genes: waaA [Rsl_146] or MetaCyc_GJCO_121_MONOMER
   KEGG R04658

5. ATP:2,3,2',3'-tetrakis(3-hydroxytetradecanoyl)-D-glucosaminyl-beta-D-1,6-glucosaminyl-alpha-phosphate 4-O'-phosphotransferase (MNXR5010_i), EC 2.7.1.130
   H(+) + lipid IVA(4-) + ADP <-> lipid A disaccharide + ATP  (intracellular)
   Genes: lpxK [Rsl_1235] or MetaCyc_GJCO_1046_MONOMER
   KEGG R04657

6. UDP-2,3-bis(3-hydroxytetradecanoyl)glucosamine:2,3-bis-(3-hydroxytetradecanoyl)-alpha-D-glucosaminyl-1-phosphate 2,3-bis(3-hydroxytetradecanoyl)-glucosaminyltransferase (MNXR55674_i), EC 2.4.1.182
   H(+) + lipid A disaccharide + UDP <-> UDP-2,3-bis(3-hydroxytetradecanoyl)-D-glucosamine(2-) + lipid X(2-)  (intracellular)
   Genes: lpxB [Rsl_515] or MetaCyc_GJCO_438_MONOMER
   KEGG R04606

7. UDP-2,3-bis[(3R)-3-hydroxymyristoyl]-alpha-D-glucosamine 2,3-bis[(3R)-3-hydroxymyristoyl]-beta-D-glucosaminyl 1-phosphate phosphohydrolase (MNXR5314_i), EC 3.6.1.54
   2 H(+) + lipid X(2-) + UMP(2-) <-> UDP-2,3-bis(3-hydroxytetradecanoyl)-D-glucosamine(2-) + H2O  (intracellular)
   KEGG R04549

8. (3R)-3-hydroxymyristoyl-[acyl-carrier protein]:UDP-3-O-[(3R)-3-hydroxymyristoyl]-alpha-D-glucosamine N-acetyltransferase (MNXR36061_i), EC 2.3.1.191
   UDP-2,3-bis(3-hydroxytetradecanoyl)-D-glucosamine(2-) + holo-[acyl-carrier protein] <-> (3R)-3-Hydroxytetradecanoyl-[acyl-carrier protein] + UDP-3-O-[(3R)-3-hydroxytetradecanoyl]-D-glucosamine(1-)  (intracellular)
   Genes: lpxD [Rsl_9]
   KEGG R04550

9. (R)-3-Hydroxytetradecanoly-[acyl-carrier-protein]:UDP-N-acetyl-glucosamine 3-O-(3-hydroxytetradecanoyl)transferase (MNXR36064_i), EC 2.3.1.129
   UDP-3-O-[(3R)-3-hydroxytetradecanoyl]-N-acetyl-alpha-D-glucosamine + holo-[acyl-carrier protein] <-> (3R)-3-Hydroxytetradecanoyl-[acyl-carrier protein] + UDP-N-acetyl-alpha-D-glucosamine(2-)  (intracellular)
   Genes: lpxA [Rsl_7]
   KEGG R04567

10. UDP-3-O-[(3R)-3-hydroxymyristoyl]-N-acetylglucosamine amidohydrolase (MNXR56025_i), EC 3.5.1.108
   H2O + UDP-3-O-[(3R)-3-hydroxytetradecanoyl]-N-acetyl-alpha-D-glucosamine <-> UDP-3-O-[(3R)-3-hydroxytetradecanoyl]-D-glucosamine(1-) + acetate  (intracellular)
   Genes: lpxC [Rsl_401] or MetaCyc_GJCO_341_MONOMER
   KEGG R04587

11. phosphoenolpyruvate:D-arabinose-5-phosphate C-(1-carboxyvinyl)transferase (phosphate-hydrolysing, 2-carboxy-2-oxoethyl-forming) (MNXR3176_i), EC 2.5.1.55, 4.1.2.16
   D-arabinose 5-phosphate + H2O + phosphoenolpyruvate <-> 8-phosphonato-3-deoxy-D-manno-oct-2-ulosonate(3-) + phosphate  (intracellular)
   Genes: kdsA [Rsl_113]
   KEGG R03254

Genes: RSL_RS02720, MetaCyc_GJCO_522_MONOMER, lpxK, MetaCyc_GJCO_1046_MONOMER, lpxB, MetaCyc_GJCO_438_MONOMER, RSL_RS05515, MetaCyc_GJCO_1047_MONOMER, waaA, MetaCyc_GJCO_121_MONOMER, kdsA, lpxD, lpxC, MetaCyc_GJCO_341_MONOMER, lpxA